TRNA-queuosine biosynthesis in Notoacmeibacter marinus

Class: tRNA modification. Proteins placed by automatic annotation (unreviewed entries).

Member: preQ1 synthase (EC 1.7.1.13). Genes: queF (B7H23_00685, A0A231V5F4)
  7-aminomethyl-7-carbaguanine + 2 NADP(+) = 7-cyano-7-carbaguanine + 2 NADPH + 3 H(+) [RHEA:13409]
Member: tRNA-guanosine(34) preQ1 transglycosylase (EC 2.4.2.29). Genes: tgt (B7H23_08255, A0A231UXX3)
  7-aminomethyl-7-carbaguanine + guanosine(34) in tRNA = 7-aminomethyl-7-carbaguanosine(34) in tRNA + guanine [RHEA:24104]
Member: S-adenosylmethionine:tRNA ribosyltransferase-isomerase (EC 2.4.99.17). Genes: queA (B7H23_08260, A0A231UY82)
  7-aminomethyl-7-carbaguanosine(34) in tRNA + S-adenosyl-L-methionine = epoxyqueuosine(34) in tRNA + adenine + L-methionine + 2 H(+) [RHEA:32155]
Member: epoxyqueuosine reductase (EC 1.17.99.6). Genes: queG (B7H23_02695, A0A231V190)
  epoxyqueuosine(34) in tRNA + AH2 = queuosine(34) in tRNA + A + H2O [RHEA:32159]
